AGORA2 Cloacibacterium normanense DSM 15886: Pyruvate metabolism
Organism: Cloacibacterium normanense DSM 15886
12 reactions and 19 genes.

reaction | equation | compartment | EC | gene rule | PMID
AACGLYDH: aldehyde dehydrogenase (aminoacetaldehyde, nad[c]) | Aminoacetaldehyde + H2O + NAD+ <=> Glycine + 2 H+ + NADH | cytosol | 1.2.1.3 | BLT24_RS10025 or BLT24_RS08365 | -
ACKr: acetate kinase | Acetate + ATP <=> Acetyl phosphate + ADP | cytosol | 2.7.2.1 | BLT24_RS09640 | -
PTAr: phosphotransacetylase | Acetyl-CoA + phosphate <=> Acetyl phosphate + CoA | cytosol | 2.3.1.8 | BLT24_RS09635 | -
AKGS: 2-Oxogluterate synthase | CO2 + NADH + Succinyl-CoA => 2-Oxoglutarate + CoA + NAD+ | cytosol | 1.2.4.2, 1.8.1.4, 2.3.1.61 | BLT24_RS10065 or BLT24_RS00795 or BLT24_RS10055 | -
ALCD4: alcohol dehydrogenase (butanol) | butanol + NAD+ <=> Butanal + H+ + NADH | cytosol | 1.1.1.- | unknown gene and BLT24_RS00330 | -
LCADi: Lactaldehyde Dehydrogenase | H2O + (S)-lactaldehyde + NAD+ => 2 H+ + L-lactate + NADH | cytosol | 1.2.1.22 | BLT24_RS01640 | -
ME2: Malic Enzyme (NADP) | L-malate + NADP+ => CO2 + NADPH + Pyruvate | cytosol | 1.1.1.40 | BLT24_RS09010 | -
PFL: pyruvate formate lyase | CoA + Pyruvate => Acetyl-CoA + Formate | cytosol | 2.3.1.54 | BLT24_RS03850 or BLT24_RS03855 | -
ACCOACL: Acetyl-CoA:carbon-dioxide ligase (ADP-forming) | Acetyl-CoA + Carboxybiotin-carboxyl-carrier protein => Holocarboxylase (biotin covalent bound to Lys residue of apoC) + Malonyl-CoA | cytosol | 6.4.1.2 | BLT24_RS02840 and BLT24_RS12335 | -
POR4: Pyruvate-flavodoxin oxidoreductase (EC 1.2.7.-) | Acetyl-CoA + CO2 + Reduced ferredoxin <=> CoA + Oxidized ferredoxin + H+ + Pyruvate | cytosol | 1.2.7.1 | BLT24_RS06380 | -
MGSA: Methylglyoxal Synthase | Dihydroxyacetone phosphate => methylglyoxal + phosphate | cytosol | 4.2.3.3 | BLT24_RS08215 or BLT24_RS08195 | -
PPCr: phosphoenolpyruvate carboxylase, reversible | H+ + Oxaloacetate + phosphate <=> CO2 + H2O + Phosphoenolpyruvate | cytosol | 4.1.1.31 | BLT24_RS00335 or BLT24_RS02340 | -